A KEGG organism pathway
Organism: Francisella cf. novicida Fx1 (Prokaryotes > Bacteria > other Gammaproteobacteria > Francisella)
Genes are placed on KEGG's reference pathway by orthology. The organism may not use every step.

[Genes]
  FNFX1_0263: Preprotein translocase secY subunit [K03076]
  FNFX1_1613: Preprotein translocase subunit SecE [K03073]
  FNFX1_1670: Preprotein translocase subunit SecG [K03075]
  FNFX1_1141: Protein-export membrane protein SecD [K03072]
  FNFX1_1140: Protein-export membrane protein SecF [K03074]
  FNFX1_1142: Preprotein translocase subunit YajC [K03210]
  FNFX1_0063: OxaI/YidC membrane insertion protein [K03217]
  FNFX1_0679: Protein export cytoplasm protein SecA ATPase RNA helicase [K03070; EC 7.4.2.8]
  FNFX1_1539: Protein export cytoplasm chaperone protein (SecB, maintains protein to be exported in unfolded state) [K03071]
  FNFX1_0113: Protein export cytoplasm chaperone protein (SecB, maintains protein to be exported in unfolded state) [K03071]
  FNFX1_0852: Signal recognition particle, subunit Ffh SRP54 [K03106; EC 3.6.5.4]
  FNFX1_1631: Signal recognition particle receptor protein FtsY (alpha subunit) [K03110]
  FNFX1_1501: Signal peptidase I [K03100; EC 3.4.21.89]
  FNFX1_0433: Lipoprotein signal peptidase [K03101; EC 3.4.23.36]

Name of this pathway: Protein export - Francisella cf. novicida Fx1
KEGG pathway fcf03060
Class: Genetic Information Processing > Folding, sorting and degradation
